Threonine biosynthesis in Methyloradius palustris Zm11

Genome GCF_019703875.1 (Betaproteobacteria); 2 of 3 orthologous groups present.

- SrkA, Homoserine kinase (COG2334; EC 2.7.1.39): ZMTM_RS01780 (WP_221764637.1, 316 aa)
  L-homoserine + ATP = O-phospho-L-homoserine + ADP + H(+)
- ThrC, Threonine synthase (COG0498; EC 4.2.3.1): ZMTM_RS08535 (WP_221763477.1, 475 aa)
  O-phospho-L-homoserine + H2O = L-threonine + phosphate
Not found in this genome: ThrB (COG0083)
